AGORA2 Salmonella bongori N268 08: Transport, periplasmatic (part 1 of 2)
Organism: Salmonella bongori N268 08
341 reactions.

1. 1,5-Diaminopentane diffusion extracellular to periplasm (15DAPtex)
   1,5-Diaminopentane [extracellular space] <=> 1,5-Diaminopentane [periplasm]

2. Lysine/Cadaverine antiporter, periplasmatic (CADVtpp)
   1,5-Diaminopentane [cytosol] + H+ [periplasm] + L-lysine [periplasm] <=> 1,5-Diaminopentane [periplasm] + H+ [cytosol] + L-lysine [cytosol]

3. L-lysine reversible transport via proton symport, periplasmatic (LYSt2rpp)
   H+ [periplasm] + L-lysine [periplasm] <=> H+ [cytosol] + L-lysine [cytosol]

4. L-lysine transport out via proton antiport (cytoplasm to extracellular), periplasmatic (LYSt3pp)
   H+ [periplasm] + L-lysine [cytosol] => H+ [cytosol] + L-lysine [periplasm]

5. L-lysine diffusion extracellular to periplasm (LYS_Ltex)
   L-lysine [extracellular space] <=> L-lysine [periplasm]

6. L-lysine transport via ABC system, periplasmatic (LYSabcpp), EC 3.6.3.21
   ATP [cytosol] + H2O [cytosol] + L-lysine [periplasm] => ADP [cytosol] + H+ [cytosol] + L-lysine [cytosol] + phosphate [cytosol]

7. meso-2,6-Diaminoheptanedioate diffusion extracellular to periplasm (26DAP_Mtex)
   meso-2,6-Diaminoheptanedioate [extracellular space] <=> meso-2,6-Diaminoheptanedioate [periplasm]

8. meso-2,6-Diaminoheptanedioate transport via proton symport, reversible, periplasmatic (26DAPt2rpp)
   meso-2,6-Diaminoheptanedioate [periplasm] + H+ [periplasm] <=> meso-2,6-Diaminoheptanedioate [cytosol] + H+ [cytosol]

9. (3,4-dihydroxyphenyl)acetate diffusion extracellular to periplasm (34DHPHAtex)
   (3,4-dihydroxyphenyl)acetate [extracellular space] <=> (3,4-dihydroxyphenyl)acetate [periplasm]

10. (3,4-dihydroxyphenyl)acetate transport in via proton symport reversible, periplasmatic (34DHPHAt2rpp)
   (3,4-dihydroxyphenyl)acetate [periplasm] + H+ [periplasm] <=> (3,4-dihydroxyphenyl)acetate [cytosol] + H+ [cytosol]

11. 3-Hydroxyphenylacetate diffusion extracellular to periplasm (3HPHACtex)
   3-Hydroxyphenylacetate [extracellular space] <=> 3-Hydroxyphenylacetate [periplasm]

12. 3-Hydroxyphenylacetate transport in via proton symport reversible, periplasmatic (33HPHACt2rpp)
   3-Hydroxyphenylacetate [periplasm] + H+ [periplasm] <=> 3-Hydroxyphenylacetate [cytosol] + H+ [cytosol]

13. 4-Aminobutanoate diffusion extracellular to periplasm (4ABUTtex)
   4-Aminobutanoate [extracellular space] <=> 4-Aminobutanoate [periplasm]

14. Transport of 4-Aminobutyrate  via Proton Symport, Reversible, periplasmatic (ABUTt2rpp)
   4-Aminobutanoate [periplasm] + H+ [periplasm] <=> 4-Aminobutanoate [cytosol] + H+ [cytosol]

15. acetaldehyde diffusion extracellular to periplasm (ACALDtex)
   Acetaldehyde [extracellular space] <=> Acetaldehyde [periplasm]

16. Acetaldehyde Reversible Transport, periplasmatic (ACALDtpp)
   Acetaldehyde [periplasm] <=> Acetaldehyde [cytosol]

17. N-acetyl-D-glucosamine diffusion extracellular to periplasm (ACGAMtex)
   N-acetyl-D-glucosamine [extracellular space] <=> N-acetyl-D-glucosamine [periplasm]

18. N-Acetyl-D-glucosamine transport via PEP:Pyr PTS, periplasmatic (ACGAptspp)
   N-acetyl-D-glucosamine [periplasm] + Phosphoenolpyruvate [cytosol] => N-acetyl-D-glucosamine 6-phosphate(2-) [cytosol] + Pyruvate [cytosol]

19. acetate diffusion extracellular to periplasm (ACtex)
   Acetate [extracellular space] <=> Acetate [periplasm]

20. acetate transporter, periplasmatic (ACtrpp)
   Acetate [periplasm] <=> Acetate [cytosol]

21. Adenosine diffusion extracellular to periplasm (ADNtex)
   Adenosine [extracellular space] <=> Adenosine [periplasm]

22. Adenosine Transport Cnt3, periplasmatic (ADNCNT3tcpp)
   Adenosine [periplasm] + H+ [periplasm] <=> Adenosine [cytosol] + H+ [cytosol]

23. Adenosylcobalamin diffusion extracellular to periplasm (ADOCBLtex)
   Adenosylcobalamin [extracellular space] <=> Adenosylcobalamin [periplasm]

24. Adenosylcobalamin transport via ABC system, periplasmatic (ADOCBLabcpp)
   Adenosylcobalamin [periplasm] + ATP [cytosol] + H2O [cytosol] => Adenosylcobalamin [cytosol] + ADP [cytosol] + H+ [cytosol] + phosphate [cytosol]

25. 2-Oxoglutarate diffusion extracellular to periplasm (AKGtex)
   2-Oxoglutarate [extracellular space] <=> 2-Oxoglutarate [periplasm]

26. 2-oxoglutarate reversible transport via symport, periplasmatic (AKGt2rpp)
   2-Oxoglutarate [periplasm] + H+ [periplasm] <=> 2-Oxoglutarate [cytosol] + H+ [cytosol]

27. L-alanyl-L-aspartate diffusion extracellular to periplasm (ALAASPtex)
   L-alanyl-L-aspartate [extracellular space] <=> L-alanyl-L-aspartate [periplasm]

28. L-alanyl-L-aspartate transport via ABC system, periplasmatic (ALAASPabcpp)
   L-alanyl-L-aspartate [periplasm] + ATP [cytosol] + H2O [cytosol] => ADP [cytosol] + L-alanyl-L-aspartate [cytosol] + H+ [cytosol] + phosphate [cytosol]

29. L-alanyl-L-glutamine diffusion extracellular to periplasm (ALAGLNtex)
   L-alanyl-L-glutamine [extracellular space] <=> L-alanyl-L-glutamine [periplasm]

30. L-alanyl-L-glutamine transport via ABC system, periplasmatic (ALAGLNabcpp)
   L-alanyl-L-glutamine [periplasm] + ATP [cytosol] + H2O [cytosol] => ADP [cytosol] + L-alanyl-L-glutamine [cytosol] + H+ [cytosol] + phosphate [cytosol]

31. L-alanyl-L-glutamate diffusion extracellular to periplasm (ALAGLUtex)
   L-alanyl-L-glutamate [extracellular space] <=> L-alanyl-L-glutamate [periplasm]

32. L-alanyl-L-glutamate transport via ABC system, periplasmatic (ALAGLUabcpp)
   L-alanyl-L-glutamate [periplasm] + ATP [cytosol] + H2O [cytosol] => ADP [cytosol] + L-alanyl-L-glutamate [cytosol] + H+ [cytosol] + phosphate [cytosol]

33. L-alanylglycine diffusion extracellular to periplasm (ALAGLYtex)
   L-alanylglycine [extracellular space] <=> L-alanylglycine [periplasm]

34. L-alanylglycine transport via ABC system, periplasmatic (ALAGLYabcpp)
   L-alanylglycine [periplasm] + ATP [cytosol] + H2O [cytosol] => ADP [cytosol] + L-alanylglycine [cytosol] + H+ [cytosol] + phosphate [cytosol]

35. L-alanyl-L-histidine diffusion extracellular to periplasm (ALAHIStex)
   L-alanyl-L-histidine [extracellular space] <=> L-alanyl-L-histidine [periplasm]

36. L-alanyl-L-histidine transport via ABC system, periplasmatic (ALAHISabcpp)
   L-alanyl-L-histidine [periplasm] + ATP [cytosol] + H2O [cytosol] => ADP [cytosol] + L-alanyl-L-histidine [cytosol] + H+ [cytosol] + phosphate [cytosol]

37. L-alanyl-L-leucine diffusion extracellular to periplasm (ALALEUtex)
   L-alanyl-L-leucine [extracellular space] <=> L-alanyl-L-leucine [periplasm]

38. L-alanyl-L-leucine transport via ABC system, periplasmatic (ALALEUabcpp)
   L-alanyl-L-leucine [periplasm] + ATP [cytosol] + H2O [cytosol] => ADP [cytosol] + L-alanyl-L-leucine [cytosol] + H+ [cytosol] + phosphate [cytosol]

39. L-alanyl-L-threonine diffusion extracellular to periplasm (ALATHRtex)
   L-alanyl-L-threonine [extracellular space] <=> L-alanyl-L-threonine [periplasm]

40. L-alanyl-L-threonine transport via ABC system, periplasmatic (ALATHRabcpp)
   L-alanyl-L-threonine [periplasm] + ATP [cytosol] + H2O [cytosol] => ADP [cytosol] + L-alanyl-L-threonine [cytosol] + H+ [cytosol] + phosphate [cytosol]

41. D-alanine diffusion extracellular to periplasm (ALA_Dtex)
   D-alanine [extracellular space] <=> D-alanine [periplasm]

42. D-Alanine Transport via Proton Symport, periplasmatic (DALAt2rpp)
   D-alanine [periplasm] + H+ [periplasm] <=> D-alanine [cytosol] + H+ [cytosol]

43. L-alanine diffusion extracellular to periplasm (ALA_Ltex)
   L-alanine [extracellular space] <=> L-alanine [periplasm]

44. L-Alanine Reversible Transport via Proton Symport, periplasmatic (ALAt2rpp)
   L-alanine [periplasm] + H+ [periplasm] <=> L-alanine [cytosol] + H+ [cytosol]

45. L-arabinose diffusion extracellular to periplasm (ARAB_Ltex)
   L-arabinose [extracellular space] <=> L-arabinose [periplasm]

46. L-arabinose transport via ABC system, periplasmatic (ARBabcpp), EC 3.6.3.17
   L-arabinose [periplasm] + ATP [cytosol] + H2O [cytosol] => ADP [cytosol] + L-arabinose [cytosol] + H+ [cytosol] + phosphate [cytosol]

47. Arbutin diffusion extracellular to periplasm (ARBTtex)
   Arbutin [extracellular space] <=> Arbutin [periplasm]

48. arbutin transport via PEP:Pyr PTS, periplasmatic (ARBTptspp)
   Arbutin [periplasm] + Phosphoenolpyruvate [cytosol] => Arbutin 6-phosphate [cytosol] + Pyruvate [cytosol]

49. L-arginine diffusion extracellular to periplasm (ARG_Ltex)
   L-arginine [extracellular space] <=> L-arginine [periplasm]

50. L-arginine transport via ABC system, periplasmatic (ARGabcpp), EC 3.6.3.21
   L-arginine [periplasm] + ATP [cytosol] + H2O [cytosol] => ADP [cytosol] + L-arginine [cytosol] + H+ [cytosol] + phosphate [cytosol]

51. Y+Lat2 Utilized Transport, periplasmatic (r1667pp)
   L-arginine [periplasm] + Ornithine [cytosol] <=> L-arginine [cytosol] + Ornithine [periplasm]

52. ornithine transport via ABC system, periplasmatic (ORNabcpp), EC 3.6.3.21
   ATP [cytosol] + H2O [cytosol] + Ornithine [periplasm] => ADP [cytosol] + H+ [cytosol] + Ornithine [cytosol] + phosphate [cytosol]

53. putrescine/ornithine antiporter, periplasmatic (PTRCORNt7pp)
   Ornithine [cytosol] + Putrescine [periplasm] <=> Ornithine [periplasm] + Putrescine [cytosol]

54. Ornithine diffusion extracellular to periplasm (ORNtex)
   Ornithine [extracellular space] <=> Ornithine [periplasm]

55. L-aspartate diffusion extracellular to periplasm (ASP_Ltex)
   L-aspartate [extracellular space] <=> L-aspartate [periplasm]

56. L-aspartate transport via ABC system, periplasmatic (ASPabcpp), EC 3.6.3.21
   L-aspartate [periplasm] + ATP [cytosol] + H2O [cytosol] => ADP [cytosol] + L-aspartate [cytosol] + H+ [cytosol] + phosphate [cytosol]

57. Aspartate transport via proton symport (2 H) irreversible, periplasmatic (ASPt2_2ipp)
   L-aspartate [periplasm] + 2 H+ [periplasm] => L-aspartate [cytosol] + 2 H+ [cytosol]

58. L-asparate transport via proton symport (3 H), periplasmatic (ASPt2_3pp)
   L-aspartate [periplasm] + 3 H+ [periplasm] => L-aspartate [cytosol] + 3 H+ [cytosol]

59. L-aspartate transport in via proton symport, periplasmatic (ASPt2pp)
   L-aspartate [periplasm] + H+ [periplasm] => L-aspartate [cytosol] + H+ [cytosol]

60. Benzamide transport via proton symport, periplasm (BZAMt2rpp)
   Benzamide [periplasm] + H+ [periplasm] <=> Benzamide [cytosol] + H+ [cytosol]

61. beta-glucuronidase reaction product export Benzoate, periplasmatic (BZtepp)
   benzoate [cytosol] => benzoate [periplasm]

62. benzoate diffusion extracellular to periplasm (BZtex)
   benzoate [extracellular space] <=> benzoate [periplasm]

63. calcium(2+) diffusion extracellular to periplasm (CA2tex), EC 3.6.3.8
   calcium(2+) [extracellular space] <=> calcium(2+) [periplasm]

64. Calcium transport via proton antiport, irreversible, periplasmatic (CAt4ipp)
   calcium(2+) [periplasm] + H+ [cytosol] => calcium(2+) [cytosol] + H+ [periplasm]

65. Cob(I)alamin diffusion extracellular to periplasm (CBL1tex)
   Cob(I)alamin [extracellular space] <=> Cob(I)alamin [periplasm]

66. Cob(1)alamin transport via ABC system, periplasmatic (CBL1abcpp), EC 3.6.3.33
   ATP [cytosol] + Cob(I)alamin [periplasm] + H2O [cytosol] => ADP [cytosol] + Cob(I)alamin [cytosol] + H+ [cytosol] + phosphate [cytosol]

67. Cob(II)alamin diffusion extracellular to periplasm (CBL2tex)
   Cob(II)alamin [extracellular space] <=> Cob(II)alamin [periplasm]

68. Cob(II)alamin transport via ABC system, periplasmatic (CBL2abcpp)
   ATP [cytosol] + Cob(II)alamin [periplasm] + H2O [cytosol] => ADP [cytosol] + Cob(II)alamin [cytosol] + H+ [cytosol] + phosphate [cytosol]

69. cadmium transport out via ABC system, periplasmatic (CD2abc1pp)
   ATP [cytosol] + Cadmium [cytosol] + H2O [cytosol] => ADP [cytosol] + Cadmium [periplasm] + H+ [cytosol] + phosphate [cytosol]

70. Cadmium diffusion extracellular to periplasm (CD2tex)
   Cadmium [extracellular space] <=> Cadmium [periplasm]

71. L-cysteinylglycine diffusion extracellular to periplasm (CGLYtex)
   L-cysteinylglycine [extracellular space] <=> L-cysteinylglycine [periplasm]

72. L-cysteinylglycine transport via ABC system, periplasmatic (CGLYabcpp)
   ATP [cytosol] + L-cysteinylglycine [periplasm] + H2O [cytosol] => ADP [cytosol] + L-cysteinylglycine [cytosol] + H+ [cytosol] + phosphate [cytosol]

73. Citrate diffusion extracellular to periplasm (CITtex)
   Citrate [extracellular space] <=> Citrate [periplasm]

74. citrate transport in via proton symport, periplasmatic (CITt2pp)
   Citrate [periplasm] + H+ [periplasm] => Citrate [cytosol] + H+ [cytosol]

75. Citrate transport via succinate antiport, periplasmatic (CITt7pp)
   Citrate [periplasm] + Succinate [cytosol] <=> Citrate [cytosol] + Succinate [periplasm]

76. succinate transport via proton symport (2 H), periplasmatic (SUCCt2_2pp)
   2 H+ [periplasm] + Succinate [periplasm] => 2 H+ [cytosol] + Succinate [cytosol]

77. succinate transport via proton symport, periplasmatic (SUCCt2rpp)
   H+ [periplasm] + Succinate [periplasm] <=> H+ [cytosol] + Succinate [cytosol]

78. Succintate transport via proton symport (3 H), periplasmatic (SUCCt2_3pp)
   3 H+ [periplasm] + Succinate [periplasm] => 3 H+ [cytosol] + Succinate [cytosol]

79. Succinate diffusion extracellular to periplasm (SUCCtex)
   Succinate [extracellular space] <=> Succinate [periplasm]

80. Chloride diffusion extracellular to periplasm (CLtex)
   Chloride [extracellular space] <=> Chloride [periplasm]

81. Major Facilitator(MFS) TCDB:2.A.1.14.6, periplasmatic (r2137pp)
   Chloride [periplasm] <=> Chloride [cytosol]

82. carbon dioxide diffusion extracellular to periplasm (CO2tex)
   CO2 [extracellular space] <=> CO2 [periplasm]

83. CO2 Transporter via Diffusion, periplasmatic (CO2tpp)
   CO2 [periplasm] <=> CO2 [cytosol]

84. Co2+ diffusion extracellular to periplasm (COBALT2tex)
   Co2+ [extracellular space] <=> Co2+ [periplasm]

85. cobalt transport in/out via permease (no H+), periplasmatic (COBALTt5pp)
   Co2+ [cytosol] <=> Co2+ [periplasm]

86. L-Carnitine diffusion extracellular to periplasm (CRNtex)
   L-Carnitine [extracellular space] <=> L-Carnitine [periplasm]

87. Carnitine/butyrobetaine antiporter, periplasmatic (CRNt7pp)
   L-Carnitine [periplasm] + gamma-butyrobetaine [cytosol] <=> L-Carnitine [cytosol] + gamma-butyrobetaine [periplasm]

88. gamma-butyrobetaine diffusion extracellular to periplasm (GBBTNtex)
   gamma-butyrobetaine [extracellular space] <=> gamma-butyrobetaine [periplasm]

89. cytosine diffusion extracellular to periplasm (CSNtex)
   cytosine [extracellular space] <=> cytosine [periplasm]

90. cytosine transport in via proton symport, periplasmatic (CSNt2pp)
   cytosine [periplasm] + H+ [periplasm] => cytosine [cytosol] + H+ [cytosol]

91. crotonobetaine diffusion extracellular to periplasm (CTBTtex)
   crotonobetaine [extracellular space] <=> crotonobetaine [periplasm]

92. Crotonobetaine transport, periplasmatic (CTBTtpp)
   crotonobetaine [cytosol] => crotonobetaine [periplasm]

93. Cu2+ diffusion extracellular to periplasm (CU2tex)
   Cu2+ [extracellular space] <=> Cu2+ [periplasm]

94. Copper transport via ABC system, periplasmatic (Cuabcpp)
   ATP [cytosol] + Cu2+ [periplasm] + H2O [cytosol] => ADP [cytosol] + Cu2+ [cytosol] + H+ [cytosol] + phosphate [cytosol]

95. Copper export via ATPase, periplasmatic (Cut1pp)
   ATP [cytosol] + Cu2+ [cytosol] + H2O [cytosol] => ADP [cytosol] + Cu2+ [periplasm] + H+ [cytosol] + phosphate [cytosol]

96. Cytidine diffusion extracellular to periplasm (CYTDtex)
   Cytidine [extracellular space] <=> Cytidine [periplasm]

97. Cytidine Transport in via Proton Symport, Reversible, periplasmatic (CYTDt2rpp)
   Cytidine [periplasm] + H+ [periplasm] <=> Cytidine [cytosol] + H+ [cytosol]

98. 2-deoxyadenosine diffusion extracellular to periplasm (DAD_2tex)
   2-deoxyadenosine [extracellular space] <=> 2-deoxyadenosine [periplasm]

99. deoxyadenosine transport in via proton symport reversible, periplasmatic (DADNt2rpp)
   2-deoxyadenosine [periplasm] + H+ [periplasm] <=> 2-deoxyadenosine [cytosol] + H+ [cytosol]

100. Deoxycytidine diffusion extracellular to periplasm (DCYTtex)
   Deoxycytidine [extracellular space] <=> Deoxycytidine [periplasm]

101. deoxycytidine transport in via proton symport reversible, periplasmatic (DCYTt2rpp)
   Deoxycytidine [periplasm] + H+ [periplasm] <=> Deoxycytidine [cytosol] + H+ [cytosol]

102. laurate diffusion extracellular to periplasm (DDCAtex)
   laurate [extracellular space] <=> laurate [periplasm]

103. Fatty acid (dodecanoate) transport via facilitated irreversible diffusion, periplasmatic (DDCAtpp)
   laurate [periplasm] <=> laurate [cytosol]

104. Deoxyguanosine diffusion extracellular to periplasm (DGSNtex)
   Deoxyguanosine [extracellular space] <=> Deoxyguanosine [periplasm]

105. deoxyguanosine transport in via proton symport, periplasmatic (DGSNt2pp)
   Deoxyguanosine [periplasm] + H+ [periplasm] => Deoxyguanosine [cytosol] + H+ [cytosol]

106. Deoxyinosine diffusion extracellular to periplasm (DINtex)
   Deoxyinosine [extracellular space] <=> Deoxyinosine [periplasm]

107. deoxyinosine transport in via proton symport, periplasmatic (DINSt2pp)
   Deoxyinosine [periplasm] + H+ [periplasm] => Deoxyinosine [cytosol] + H+ [cytosol]

108. 2-deoxy-D-ribose diffusion extracellular to periplasm (DRIBtex)
   2-deoxy-D-ribose [extracellular space] <=> 2-deoxy-D-ribose [periplasm]

109. Deoxyribose transport via ABC system, periplasmatic (DRIBabcpp)
   ATP [cytosol] + 2-deoxy-D-ribose [periplasm] + H2O [cytosol] => ADP [cytosol] + 2-deoxy-D-ribose [cytosol] + H+ [cytosol] + phosphate [cytosol]

110. Deoxyuridine diffusion extracellular to periplasm (DURItex)
   Deoxyuridine [extracellular space] <=> Deoxyuridine [periplasm]

111. deoxyuridine transport in via proton symport, periplasmatic (DURIt2pp)
   Deoxyuridine [periplasm] + H+ [periplasm] => Deoxyuridine [cytosol] + H+ [cytosol]

112. ethanol diffusion extracellular to periplasm (ETOHtex)
   Ethanol [extracellular space] <=> Ethanol [periplasm]

113. ethanol reversible transport via proton symport, periplasmatic (ETOHt2rpp)
   Ethanol [periplasm] + H+ [periplasm] <=> Ethanol [cytosol] + H+ [cytosol]

114. Fe2+ diffusion extracellular to periplasm (FE2tex)
   Fe2+ [extracellular space] <=> Fe2+ [periplasm]

115. iron (II) transport via ABC system, periplasmatic (FE2abcpp)
   ATP [cytosol] + Fe2+ [periplasm] + H2O [cytosol] => ADP [cytosol] + Fe2+ [cytosol] + H+ [cytosol] + phosphate [cytosol]

116. Fe3+ diffusion extracellular to periplasm (FE3tex)
   Fe3+ [extracellular space] <=> Fe3+ [periplasm]

117. iron (III) transport via ABC system, periplasmatic (FE3abcpp), EC 3.6.3.30
   ATP [cytosol] + Fe3+ [periplasm] + H2O [cytosol] => ADP [cytosol] + Fe3+ [cytosol] + H+ [cytosol] + phosphate [cytosol]

118. Ferrichrome diffusion extracellular to periplasm (FECRMtex)
   Ferrichrome [extracellular space] <=> Ferrichrome [periplasm]

119. Ferrichrome transport via ABC module, periplasmatic (FECRMabcpp), EC 3.6.3.34
   ATP [cytosol] + Ferrichrome [periplasm] + H2O [cytosol] => ADP [cytosol] + Ferrichrome [cytosol] + H+ [cytosol] + phosphate [cytosol]

120. Folate diffusion extracellular to periplasm (FOLtex)
   Folate [extracellular space] <=> Folate [periplasm]

121. FOLt, periplasmatic (FOLtpp)
   Folate [periplasm] + H+ [periplasm] <=> Folate [cytosol] + H+ [cytosol]

122. Formate diffusion extracellular to periplasm (FORtex)
   Formate [extracellular space] <=> Formate [periplasm]

123. formate transport in via proton symport, periplasmatic (FORt2rpp)
   Formate [periplasm] + H+ [periplasm] <=> Formate [cytosol] + H+ [cytosol]

124. D-Fructose diffusion extracellular to periplasm (FRUtex)
   D-Fructose [extracellular space] <=> D-Fructose [periplasm]

125. D-fructose transport via PEP:Pyr PTS, periplasmatic (FRUptspp)
   D-Fructose [periplasm] + Phosphoenolpyruvate [cytosol] => D-Fructose 1-phosphate [cytosol] + Pyruvate [cytosol]

126. L-Fucose 1-phosphate diffusion extracellular to periplasm (FUC1P_Ltex)
   L-Fucose 1-phosphate [extracellular space] <=> L-Fucose 1-phosphate [periplasm]

127. Fucose 1-phosphate transport via phosphate antiport, periplasmatic (F1PPtpp)
   L-Fucose 1-phosphate [periplasm] + 2 phosphate [cytosol] <=> L-Fucose 1-phosphate [cytosol] + 2 phosphate [periplasm]

128. Fumarate diffusion extracellular to periplasm (FUMtex)
   Fumarate [extracellular space] <=> Fumarate [periplasm]

129. Fumarate transport via proton symport (2 H), periplasmatic (FUMt2_2pp)
   Fumarate [periplasm] + 2 H+ [periplasm] => Fumarate [cytosol] + 2 H+ [cytosol]

130. Fumarate transport via diffusion, periplasmatic (FUMtpp)
   Fumarate [cytosol] <=> Fumarate [periplasm]

131. D-Glucose 6-phosphate diffusion extracellular to periplasm (G6Ptex)
   D-Glucose 6-phosphate [extracellular space] <=> D-Glucose 6-phosphate [periplasm]

132. Glucose-6-phosphate transport via phosphate antiport, periplasmatic (G6Pt6_2pp)
   D-Glucose 6-phosphate [periplasm] + 2 phosphate [cytosol] => D-Glucose 6-phosphate [cytosol] + 2 phosphate [periplasm]

133. galactitol diffusion extracellular to periplasm (GALTtex)
   galactitol [extracellular space] <=> galactitol [periplasm]

134. Galactitol transport via PEP:Pyr PTS, periplasmatic (GALTptspp)
   galactitol [periplasm] + Phosphoenolpyruvate [cytosol] => Galactitol 1-phosphate [cytosol] + Pyruvate [cytosol]

135. galacturonate transport in via proton symport, periplasmatic (GALURt2rpp)
   D-Galacturonate [cytosol] + H+ [cytosol] <=> D-Galacturonate [periplasm] + H+ [periplasm]

136. D-Galacturonate diffusion extracellular to periplasm (GALURtex)
   D-Galacturonate [extracellular space] <=> D-Galacturonate [periplasm]

137. D-Galactose diffusion extracellular to periplasm (GALtex)
   D-Galactose [extracellular space] <=> D-Galactose [periplasm]

138. D-galactose transport via ABC system, periplasmatic (GALabcpp), EC 3.6.3.17
   ATP [cytosol] + D-Galactose [periplasm] + H2O [cytosol] => ADP [cytosol] + D-Galactose [cytosol] + H+ [cytosol] + phosphate [cytosol]

139. D-Galactose Transport via Proton Symport, periplasmatic (GALt2_2pp)
   D-Galactose [periplasm] + 2 H+ [periplasm] <=> D-Galactose [cytosol] + 2 H+ [cytosol]

140. D-Glucosamine diffusion extracellular to periplasm (GAMtex)
   D-Glucosamine [extracellular space] <=> D-Glucosamine [periplasm]

141. D-glucosamine transport via PEP:Pyr PTS, periplasmatic (GAMptspp)
   D-Glucosamine [periplasm] + Phosphoenolpyruvate [cytosol] => D-Glucosamine 6-phosphate [cytosol] + Pyruvate [cytosol]

142. gamma-butyrobetaine transport, periplasmatic (GBBTNtpp)
   gamma-butyrobetaine [cytosol] => gamma-butyrobetaine [periplasm]

143. D-gluconate diffusion extracellular to periplasm (GLCNtex)
   D-gluconate [extracellular space] <=> D-gluconate [periplasm]

144. D-gluconate transport via proton symport, reversible, periplasmatic (GLCNt2rpp)
   D-gluconate [periplasm] + H+ [periplasm] <=> D-gluconate [cytosol] + H+ [cytosol]

145. D-glucuronate diffusion extracellular to periplasm (GLCURtex)
   D-glucuronate [extracellular space] <=> D-glucuronate [periplasm]

146. glucuronate transport in via proton symport, periplasmatic (GLCURt2rpp)
   D-glucuronate [periplasm] + H+ [periplasm] <=> D-glucuronate [cytosol] + H+ [cytosol]

147. D-glucose diffusion extracellular to periplasm (GLC_Dtex)
   D-glucose [extracellular space] <=> D-glucose [periplasm]

148. D-glucose transport via ABC system, periplasmatic (GLCabcpp), EC 3.6.3.17
   ATP [cytosol] + D-glucose [periplasm] + H2O [cytosol] => ADP [cytosol] + D-glucose [cytosol] + H+ [cytosol] + phosphate [cytosol]

149. D-glucose transport via PEP:Pyr PTS, periplasmatic (GLCptspp)
   D-glucose [periplasm] + Phosphoenolpyruvate [cytosol] => D-Glucose 6-phosphate [cytosol] + Pyruvate [cytosol]

150. L-glutamine diffusion extracellular to periplasm (GLN_Ltex)
   L-glutamine [extracellular space] <=> L-glutamine [periplasm]

151. L-glutamine transport via ABC system, periplasmatic (GLNabcpp), EC 3.6.3.21
   ATP [cytosol] + L-glutamine [periplasm] + H2O [cytosol] => ADP [cytosol] + L-glutamine [cytosol] + H+ [cytosol] + phosphate [cytosol]

152. L-glutamate diffusion extracellular to periplasm (GLU_Ltex)
   L-glutamate [extracellular space] <=> L-glutamate [periplasm]

153. L-glutamate transport via ABC system, periplasmatic (GLUabcpp), EC 3.6.3.21
   ATP [cytosol] + L-glutamate [periplasm] + H2O [cytosol] => ADP [cytosol] + L-glutamate [cytosol] + H+ [cytosol] + phosphate [cytosol]

154. L-glutamate transport via proton symport, reversible, periplasmatic (GLUt2rpp)
   L-glutamate [periplasm] + H+ [periplasm] <=> L-glutamate [cytosol] + H+ [cytosol]

155. Major Facilitator (Mfs) Tcdb:2.A.18.6.3, periplasmatic (r1144pp)
   L-glutamate [periplasm] + Sodium [periplasm] => L-glutamate [cytosol] + Sodium [cytosol]

156. Glycyl-L-asparagine diffusion extracellular to periplasm (GLYASNtex)
   Glycyl-L-asparagine [extracellular space] <=> Glycyl-L-asparagine [periplasm]

157. Glycyl-L-asparagine transport via ABC system, periplasmatic (GLYASNabcpp)
   ATP [cytosol] + Glycyl-L-asparagine [periplasm] + H2O [cytosol] => ADP [cytosol] + Glycyl-L-asparagine [cytosol] + H+ [cytosol] + phosphate [cytosol]

158. Glycyl-L-aspartate diffusion extracellular to periplasm (GLYASPtex)
   Glycyl-L-aspartate [extracellular space] <=> Glycyl-L-aspartate [periplasm]

159. Glycyl-L-aspartate transport via ABC system, periplasmatic (GLYASPabcpp)
   ATP [cytosol] + Glycyl-L-aspartate [periplasm] + H2O [cytosol] => ADP [cytosol] + Glycyl-L-aspartate [cytosol] + H+ [cytosol] + phosphate [cytosol]

160. glycine betaine diffusion extracellular to periplasm (GLYBtex)
   glycine betaine [extracellular space] <=> glycine betaine [periplasm]

161. Glycine betaine transport via ABC system, periplasmatic (GLYBabcpp)
   ATP [cytosol] + glycine betaine [periplasm] + H2O [cytosol] => ADP [cytosol] + glycine betaine [cytosol] + H+ [cytosol] + phosphate [cytosol]

162. Glycerol 3-phosphate diffusion extracellular to periplasm (GLYC3Ptex)
   Glycerol 3-phosphate [extracellular space] <=> Glycerol 3-phosphate [periplasm]

163. sn-Glycerol 3-phosphate transport via ABC system, periplasmatic (GLYC3Pabcpp), EC 3.6.3.20
   ATP [cytosol] + Glycerol 3-phosphate [periplasm] + H2O [cytosol] => ADP [cytosol] + Glycerol 3-phosphate [cytosol] + H+ [cytosol] + phosphate [cytosol]

164. glycerol-3-phosphate transport in via proton symport irreversible, periplasmatic (GLYC3Ptipp)
   Glycerol 3-phosphate [periplasm] + H+ [periplasm] => Glycerol 3-phosphate [cytosol] + H+ [cytosol]

165. Gly-Cys diffusion extracellular to periplasm (GLYCYStex)
   Gly-Cys [extracellular space] <=> Gly-Cys [periplasm]

166. Gly-Cys ABC transporter, periplasmatic (GLYCYSabcpp)
   ATP [cytosol] + Gly-Cys [periplasm] + H2O [cytosol] => ADP [cytosol] + Gly-Cys [cytosol] + H+ [cytosol] + phosphate [cytosol]

167. Glycerol diffusion extracellular to periplasm (GLYCtex)
   Glycerol [extracellular space] <=> Glycerol [periplasm]

168. Glycerol Transport via Channel, periplasmatic (GLYCtpp)
   Glycerol [cytosol] <=> Glycerol [periplasm]

169. Glycyl-L-glutamine diffusion extracellular to periplasm (GLYGLNtex)
   Glycyl-L-glutamine [extracellular space] <=> Glycyl-L-glutamine [periplasm]